# Solute transport > channels > MCU calcium uniporter complex > channel component MCU

Organism: Tarenaya hassleriana
Source: MapMan bin assignment (PLAZA 5.0)

Genes assigned to this bin (9):
THA.LOC104799625 THA.LOC104803309 THA.LOC104806885 THA.LOC104807557 THA.LOC104814730 THA.LOC104815094 THA.LOC104816835 THA.LOC104819811 THA.LOC104820412

Identifier: 24.3.15.1
Parent bin: Solute transport > channels > MCU calcium uniporter complex
